Organism: Trypanosoma cruzi strain CL Brener. Proteins placed by automatic annotation (unreviewed entries).

Other members. Genes: Tc00.1047053511727.300 (Q4DY29)

Pathway: GDP-L-fucose biosynthesis via de novo pathway (nucleotide-sugar biosynthesis) in Trypanosoma cruzi strain CL Brener.
